MapMan bin: Lipid metabolism > lipid degradation > phospholipase activities > phospholipase D activities > phospholipase D (PLD-delta)
Species: Petunia axillaris
Database: MapMan bin assignment (PLAZA 5.0)
Identifier: 5.7.2.4.3
Parent bin: Lipid metabolism > lipid degradation > phospholipase activities > phospholipase D activities

Genes assigned to this bin (4):
Peaxi162Scf00328g00015 Peaxi162Scf00439g00211 Peaxi162Scf00011g00745 Peaxi162Scf00003g03947
